Pathway: Virion - Ebolavirus, Lyssavirus and Morbillivirus - Dermochelys coriacea (leatherback sea turtle)
KEGG pathway dcc03265
Organism: Dermochelys coriacea (leatherback sea turtle) (Eukaryotes > Animals > Reptiles > Testudines)
Derived from the reference map by orthology, which does not show that the pathway is active here.
Class: Genetic Information Processing > Information processing in viruses

Genes
  NGFR (119849179): tumor necrosis factor receptor superfamily member 16 [K02583]
  119851422: tumor necrosis factor receptor superfamily member 16-like [K02583]
  CHRNA1 (119863380): acetylcholine receptor subunit alpha [K04803]
  NCAM2 (119846208): neural cell adhesion molecule [K06491]
  NCAM1 (119846655): neural cell adhesion molecule [K06491]
  119845700: C-type lectin domain family 4 member L/M [K06563]
  NECTIN4 (119847744): poliovirus receptor-related 4 [K06593]
  NPC1 (119851876): Niemann-Pick C1 protein [K12385]
